# OBART01G09260 targets

Organism: Oryza barthii
Source: PlantRegMap
Method: promoter scan with the factor's binding motif, no further support

Genes with the motif in their promoter (585):
OBART07G02710 OBART06G17380 OBART03G25780 OBART02G24990 OBART06G22870 OBART04G17010 OBART04G22480 OBART03G34190 OBART05G06840 OBART02G34870 OBART05G01450 OBART05G12250 EPlOBAG00000002758 OBART03G19230 OBART07G17750 OBART11G18680 OBART05G00990 OBART07G07220 OBART07G07550 OBART04G15650 OBART03G37200 OBART05G09580 EPlOBAG00000001425 OBART12G17980 OBART06G22410
OBART05G20220 OBART02G07760 OBART03G17990 OBART06G25510 OBART12G11550 OBART04G28230 OBART01G03570 OBART08G00080 EPlOBAG00000002505 OBART04G10190 OBART03G41270 OBART08G14270 OBART05G20060 OBART02G17160 OBART05G00800 OBART03G24370 OBART05G01910 OBART02G27700 OBART01G44840 OBART07G27210 OBART01G09680 OBART08G00090 EPlOBAG00000000143 OBART06G05160 OBART05G09090
OBART02G20510 OBART01G40310 OBART08G00860 OBART09G09210 OBART03G26780 OBART04G12860 OBART03G26910 OBART02G33810 OBART07G03650 OBART12G11560 OBART05G26540 OBART02G09520 OBART12G05940 OBART01G14240 OBART01G36030 EPlOBAG00000001449 OBART07G12950 OBART12G17910 OBART12G04660 OBART12G04670 OBART11G09080 OBART06G24340 OBART06G21930 OBART04G17410 OBART01G20630
OBART02G36200 OBART10G18070 OBART01G36930 EPlOBAG00000002226 OBART07G19110 OBART01G04260 OBART02G20690 OBART03G32980 OBART11G11900 OBART08G05020 OBART11G10790 OBART02G07580 OBART10G13530 OBART11G11230 OBART12G20030 OBART02G05070 OBART04G25820 OBART02G06400 OBART05G09400 OBART04G07520 OBART03G07700 EPlOBAG00000002163 EPlOBAG00000002416 OBART03G41640 OBART04G24610
OBART11G21550 OBART01G42880 OBART01G07290 OBART01G30320 OBART04G07770 OBART09G17950 OBART07G01930 OBART01G42310 OBART06G03490 OBART11G16530 OBART01G11980 OBART11G15090 OBART08G22660 OBART02G11290 OBART07G23430 OBART08G02740 OBART09G15340 OBART04G19020 OBART02G00150 OBART02G21380 OBART11G05260 OBART08G08690 OBART11G12560 OBART05G24020 OBART12G03510
OBART11G04520 OBART12G05990 OBART07G03350 OBART03G29750 OBART10G17280 OBART12G10450 OBART10G01350 OBART01G03150 OBART02G31810 OBART05G02780 OBART08G05480 OBART07G16200 OBART01G15530 OBART12G20180 OBART08G21900 OBART04G25290 OBART02G10630 OBART01G23450 OBART07G18530 OBART12G20170 OBART11G17950 OBART08G05400 OBART06G10720 OBART07G19310 OBART05G22410
OBART10G17460 OBART05G00070 OBART01G34780 OBART11G16930 OBART12G07160 OBART03G20400 OBART09G08930 OBART12G04180 EPlOBAG00000002093 OBART07G03250 OBART08G21080 OBART12G15560 OBART08G06080 OBART08G20840 OBART10G09470 OBART01G21160 OBART03G12250 OBART09G00120 OBART04G23420 OBART10G07580 OBART12G17710 OBART12G17260 OBART07G04010 OBART05G01540 OBART10G00020
OBART11G05190 OBART05G19300 OBART04G17170 OBART12G12920 OBART01G18550 OBART04G13400 OBART08G20820 OBART06G17630 OBART03G38950 OBART12G00940 OBART05G14840 OBART06G04880 OBART12G01500 OBART06G05150 OBART08G07880 OBART06G26780 OBART05G27270 OBART09G11070 OBART07G23470 OBART07G01940 OBART07G14840 OBART04G26880 OBART08G00870 EPlOBAG00000000983 OBART08G15140
OBART01G13370 OBART05G22450 OBART04G21340 OBART11G05410 OBART01G42660 OBART01G32460 OBART01G29090 OBART01G33650 OBART11G23010 EPlOBAG00000002688 OBART05G04620 EPlOBAG00000002787 OBART05G02870 OBART11G14410 OBART05G17430 OBART11G06590 OBART04G23540 OBART07G07370 OBART08G22300 OBART09G09350 EPlOBAG00000000670 OBART06G05200 OBART01G08580 EPlOBAG00000002587 OBART07G16370
OBART05G22400 OBART02G23460 OBART10G19710 OBART01G14140 OBART10G11140 OBART07G07830 OBART09G05080 OBART12G14540 OBART04G02420 OBART05G02320 OBART03G37960 OBART07G19780 OBART11G19790 OBART01G10620 OBART10G06120 OBART09G07500 OBART06G01830 OBART02G09430 EPlOBAG00000000471 OBART07G14710 OBART02G28140 OBART02G22160 EPlOBAG00000002498 OBART08G03450 OBART11G11680
OBART01G31540 OBART12G18800 OBART06G15580 OBART03G23280 OBART10G08700 OBART01G14880 OBART04G06440 OBART10G00060 OBART02G00790 EPlOBAG00000000785 OBART11G08680 OBART10G15110 OBART12G15680 OBART09G19840 OBART08G20810 OBART09G07220 OBART03G10810 OBART05G13840 OBART05G13330 OBART01G02420 OBART03G19940 OBART03G39610 EPlOBAG00000002385 OBART02G21260 OBART02G38020
OBART08G04350 EPlOBAG00000002745 OBART06G13430 EPlOBAG00000001254 OBART09G11000 OBART05G11420 OBART10G17920 OBART03G26690 OBART12G04630 EPlOBAG00000002436 OBART11G02600 OBART04G01730 OBART01G42400 OBART04G02390 OBART06G24460 OBART03G12450 OBART06G08410 OBART01G03600 OBART07G23930 OBART02G18900 OBART02G12990 OBART09G04120 OBART05G14170 OBART09G11930 OBART06G23170
OBART02G10210 NTH1 OBART05G00680 OBART01G34240 OBART01G37800 OBART01G13470 OBART02G15860 OBART05G04600 OBART01G01240 OBART11G08360 OBART02G08620 OBART09G05690 OBART04G21250 OBART09G05250 OBART06G12310 OBART12G18820 OBART01G44570 OBART10G00210 OBART04G26890 OBART03G20200 OBART01G14870 OBART11G16790 OBART04G00320 EPlOBAG00000002810 OBART03G06600
OBART01G32310 OBART01G42390 OBART12G13220 OBART07G24560 OBART05G15420 OBART11G04060 OBART03G36630 OBART02G37300 OBART12G12320 OBART12G15900 OBART05G25920 OBART08G23400 OBART04G22080 OBART05G14730 OBART02G03010 OBART03G30210 OBART05G27790 OBART01G44140 OBART03G07530 OBART09G14610 OBART02G05860 OBART07G23310 OBART10G11800 OBART05G13350 OBART01G12440
OBART11G14920 OBART12G19980 OBART03G25100 OBART06G25520 OBART08G22290 OBART07G18690 OBART04G01680 OBART02G37850 OBART10G11600 EPlOBAG00000002625 OBART03G34180 OBART06G18380 OBART04G27940 OBART05G14570 OBART03G38390 OBART05G00670 EPlOBAG00000001179 OBART03G31480 OBART03G02400 OBART03G00260 OBART02G22130 OBART04G07500 OBART11G11490 OBART12G17040 OBART01G12960
OBART09G04360 OBART03G07540 OBART08G01440 OBART05G13370 OBART02G30440 OBART03G26990 OBART03G30720 OBART12G17070 OBART02G22460 OBART11G17480 OBART07G05020 OBART04G07490 OBART03G00700 OBART05G24650 OBART01G12590 OBART02G22730 OBART05G13110 OBART05G11690 OBART08G05570 OBART07G17850 OBART02G11720 OBART06G09180 OBART12G13250 OBART02G15080 OBART12G05890
OBART06G00550 OBART07G09720 OBART08G04550 OBART12G16910 OBART02G06720 OBART01G21800 OBART03G26540 OBART05G14400 OBART01G11600 OBART06G06740 OBART09G08430 OBART01G10040 OBART08G23620 OBART08G13030 OBART03G04950 OBART12G03050 OBART05G13820 OBART02G33670 OBART03G40940 OBART02G24950 OBART06G22390 OBART04G09330 OBART08G12370 OBART11G14850 OBART05G25180
OBART11G06220 OBART03G20740 OBART11G06740 OBART12G09110 OBART01G21480 OBART08G23500 OBART05G04690 OBART03G04000 OBART04G19030 EPlOBAG00000000895 OBART02G04450 OBART11G03650 OBART06G08550 OBART03G17730 OBART05G17200 OBART01G21380 OBART12G05380 OBART04G21880 OBART03G06640 OBART10G08020 OBART09G08920 OBART03G06330 OBART02G04010 EPlOBAG00000002157 OBART02G23510
OBART03G32560 OBART07G08170 OBART11G00250 OBART04G02760 OBART12G09990 OBART02G37810 OBART02G11740 OBART02G21810 OBART07G18500 OBART07G01840 OBART01G35030 OBART04G18320 OBART03G39960 OBART08G04990 OBART02G11090 OBART10G02030 OBART05G14500 OBART03G29350 OBART08G16000 OBART03G03580 OBART04G24750 OBART07G10010 OBART06G00990 OBART03G26340 OBART09G15510
OBART08G11940 OBART03G06660 OBART05G14660 OBART11G15290 OBART12G17080 OBART05G16020 OBART10G05310 OBART01G13490 OBART03G38040 OBART02G33070 OBART02G31800 OBART03G37480 OBART02G35440 OBART01G45310 OBART07G21220 OBART11G12610 OBART01G07310 OBART07G19250 OBART03G02020 OBART02G13830 OBART05G16230 OBART07G18700 OBART03G09430 OBART12G15230 OBART01G04000
OBART05G04470 OBART04G08550 OBART05G27240 EPlOBAG00000000495 OBART08G10090 OBART11G11390 OBART02G13210 OBART08G03560 OBART10G14260 OBART02G03340 OBART12G04740 OBART03G37610 OBART10G02370 OBART10G12960 OBART09G07210 OBART03G16760 OBART04G16370 OBART06G06860 OBART12G02510 OBART11G17000 OBART12G19630 EPlOBAG00000002626 OBART07G13200 OBART02G34340 OBART11G18070
OBART01G20030 OBART11G04700 EPlOBAG00000001544 OBART08G12610 OBART11G13410 OBART08G00050 OBART01G02640 OBART05G16470 OBART01G39180 OBART02G30450 EPlOBAG00000002799 OBART10G18010 OBART03G08390 OBART03G32740 OBART03G32030 OBART09G06600 OBART05G23160 OBART09G04340 OBART05G09630 OBART04G25580 OBART09G12680 OBART10G13460 EPlOBAG00000002489 OBART09G10360 OBART07G06820
EPlOBAG00000001511 OBART06G09810 OBART03G06550 OBART01G17830 OBART10G12800 OBART05G21720 OBART02G20400 OBART05G07230 OBART07G16810 OBART01G42480 OBART02G16500 OBART05G27510 OBART11G23330 OBART04G03800 OBART07G14040 OBART08G07860 OBART05G05040 OBART02G21550 OBART05G14030 OBART11G22150 OBART07G14030 OBART11G03230 OBART02G26710 OBART02G17110 OBART10G17010
OBART10G07530 OBART04G23860 OBART07G17470 OBART01G00660 OBART06G09800 EPlOBAG00000001379 OBART08G05840 OBART07G26410 OBART10G01340 OBART10G02230
